CTP biosynthesis via de novo pathway in Cellulomonas soli

Class: Pyrimidine metabolism. Proteins placed by automatic annotation (unreviewed entries).

Sub-pathway: UDP from UMP (UMPK route)
Step 1 of 1: UMP kinase (EC 2.7.4.22). Genes: pyrH (CSO01_12310, A0A512PBH2)
  UMP + ATP = UDP + ADP [RHEA:24400]

Sub-pathway: CTP from UDP
Step 2 of 2: CTP synthase (glutamine hydrolyzing) (EC 6.3.4.2). Genes: pyrG (CSO01_32330, A0A512PH25)
  UTP + L-glutamine + ATP + H2O = CTP + L-glutamate + ADP + phosphate + 2 H(+) [RHEA:26426]
